Osmoregulated periplasmic glucan (OPG) biosynthesis in Salinimonas iocasae

Class: Glycan metabolism. Proteins placed by automatic annotation (unreviewed entries).

Other members. Genes: FBQ74_16635 (A0A5B7YGN9)
